Organism: Zoysia japonica ssp. nagirizaki
Source: MapMan bin assignment (PLAZA 5.0)

Genes assigned to this bin (5):
Zjn_sc00003.1.g02250.1.sm.mkhc, Zjn_sc00002.1.g03430.1.sm.mkhc, Zjn_sc00005.1.g07070.1.am.mkhc, Zjn_sc00027.1.g06220.1.sm.mkhc, Zjn_sc00012.1.g07820.1.sm.mkhc

MapMan bin: Protein modification > phosphorylation > CAMK protein kinase superfamily > SNF1-related SnRK1 kinase complex > regulatory subunit beta
Identifier: 18.4.5.1.2
Parent bin: Protein modification > phosphorylation > CAMK protein kinase superfamily > SNF1-related SnRK1 kinase complex
